Target: Atxn7l2
Organism: Mus musculus (translated from human by orthology)
Identifier: A2AE44

Regulation collected from pathway and interaction resources:
Binding partners, no direction known: Cbx3 [HPRD, SPIKE; PMID 16713569]; Lamb1 [HPRD, SPIKE; PMID 16713569]; Mdfi [HPRD, SPIKE; PMID 16713569]